AGORA2 Yokenella regensburgei ATCC 43003: Glycerophospholipid metabolism (part 2 of 2)
Organism: Yokenella regensburgei ATCC 43003
191 reactions and 29 genes.

98. anteisoheptadecanoyl-Phosphatidylglycerophosphate phosphohydrolase, EC 3.1.3.27
   H2O + Phosphatidylglycerophosphate (14-methyl-hexadecanoyl, anteiso-C17) -> Phosphatidylglycerol (14-methyl-hexadecanoyl, anteiso-C17) + phosphate  (cytosol)
   Genes: g.23117.CDS.2412 or g.23117.CDS.3476

99. anteisoheptadecanoyl-CDPdiacylglycerol-serine O-phosphatidyltransferase, EC 2.7.8.8
   CDP-1,2-dianteisoheptadecanoylglycerol (14-methyl-hexadecanoyl, anteiso-C17) + L-serine -> CMP + H+ + Phosphatidylserine (14-methyl-hexadecanoyl, anteiso-C17)  (cytosol)
   Genes: g.23117.CDS.4094

100. anteisoheptadecanoyl-phosphatidylserine decarboxylase, EC 4.1.1.65
   H+ + Phosphatidylserine (14-methyl-hexadecanoyl, anteiso-C17) -> CO2 + Phosphatidylethanolamine (14-methyl-hexadecanoyl, anteiso-C17)  (cytosol)
   Genes: g.23117.CDS.75

101. isotetradecanoyl-glycerol-3-phosphate O-acyltransferase, EC 2.3.1.15
   Glycerol 3-phosphate + H+ + fa1coa,Iso-C14:0 CoA Isotetradecanoyl-CoA -> 1-isotetradecanoyl-sn-glycerol 3-phosphate (12-methyl-tridecanoyl, iso-C14) + CoA  (cytosol)
   Genes: g.23117.CDS.161 or (g.23117.CDS.1491 and g.23117.CDS.2363)

102. isotetradecanoyl-1-acylglycerol-3-phosphate O-acyltransferase, EC 2.3.1.51
   1-isotetradecanoyl-sn-glycerol 3-phosphate (12-methyl-tridecanoyl, iso-C14) + fa1coa,Iso-C14:0 CoA Isotetradecanoyl-CoA -> CoA + H+ + 1,2-diisotetradecanoyl-sn-glycerol 3-phosphate (12-methyl-tridecanoyl, iso-C14)  (cytosol)
   Genes: g.23117.CDS.1460

103. isotetradecanoyl-phosphatidate cytidylyltransferase, EC 2.7.7.41
   CTP + H+ + 1,2-diisotetradecanoyl-sn-glycerol 3-phosphate (12-methyl-tridecanoyl, iso-C14) -> CDP-1,2-diisotetradecanoylglycerol (12-methyl-tridecanoyl, iso-C14) + Diphosphate  (cytosol)
   Genes: g.23117.CDS.23

104. isotetradecanoyl-CDPdiacylglycerolsn-glycerol-3-phosphate 3-phosphatidyltransferase, EC 2.7.8.5
   CDP-1,2-diisotetradecanoylglycerol (12-methyl-tridecanoyl, iso-C14) + Glycerol 3-phosphate -> CMP + H+ + Phosphatidylglycerophosphate (12-methyltridecanoyl, iso-C14)  (cytosol)
   Genes: g.23117.CDS.3535

105. isotetradecanoyl-Phosphatidylglycerophosphate phosphohydrolase, EC 3.1.3.27
   H2O + Phosphatidylglycerophosphate (12-methyltridecanoyl, iso-C14) -> Phosphatidylglycerol (12-methyltridecanoyl, iso-C14) + phosphate  (cytosol)
   Genes: g.23117.CDS.2412 or g.23117.CDS.3476

106. isotetradecanoyl-CDPdiacylglycerol-serine O-phosphatidyltransferase, EC 2.7.8.8
   CDP-1,2-diisotetradecanoylglycerol (12-methyl-tridecanoyl, iso-C14) + L-serine -> CMP + H+ + Phosphatidylserine (12-methyl-tridecanoyl, iso-C14)  (cytosol)
   Genes: g.23117.CDS.4094

107. isotetradecanoyl-phosphatidylserine decarboxylase, EC 4.1.1.65
   H+ + Phosphatidylserine (12-methyl-tridecanoyl, iso-C14) -> CO2 + Phosphatidylethanolamine (12-methyl-tridecanoyl, iso-C14)  (cytosol)
   Genes: g.23117.CDS.75

108. isopentadecanoyl-glycerol-3-phosphate O-acyltransferase, EC 2.3.1.15
   Glycerol 3-phosphate + H+ + fa3coa,Iso-C15:0 CoA Isopentadecanoyl-CoA -> 1-isopentadecanoyl-sn-glycerol 3-phosphate (13-methyl-tetradecanoyl, iso-C15) + CoA  (cytosol)
   Genes: g.23117.CDS.161 or (g.23117.CDS.1491 and g.23117.CDS.2363)

109. isopentadecanoyl-1-acylglycerol-3-phosphate O-acyltransferase, EC 2.3.1.51
   1-isopentadecanoyl-sn-glycerol 3-phosphate (13-methyl-tetradecanoyl, iso-C15) + fa3coa,Iso-C15:0 CoA Isopentadecanoyl-CoA -> CoA + H+ + 1,2-diisopentadecanoyl-sn-glycerol 3-phosphate (13-methyl-tetradecanoyl, iso-C15)  (cytosol)
   Genes: g.23117.CDS.1460

110. isopentadecanoyl-phosphatidate cytidylyltransferase, EC 2.7.7.41
   CTP + H+ + 1,2-diisopentadecanoyl-sn-glycerol 3-phosphate (13-methyl-tetradecanoyl, iso-C15) -> CDP-1,2-diisopentadecanoylglycerol (13-methyl-tetradecanoyl, iso-C15) + Diphosphate  (cytosol)
   Genes: g.23117.CDS.23

111. isopentadecanoyl-CDPdiacylglycerolsn-glycerol-3-phosphate 3-phosphatidyltransferase, EC 2.7.8.5
   CDP-1,2-diisopentadecanoylglycerol (13-methyl-tetradecanoyl, iso-C15) + Glycerol 3-phosphate -> CMP + H+ + Phosphatidylglycerophosphate (13-methyltetradecanoyl, iso-C15)  (cytosol)
   Genes: g.23117.CDS.3535

112. isopentadecanoyl-Phosphatidylglycerophosphate phosphohydrolase, EC 3.1.3.27
   H2O + Phosphatidylglycerophosphate (13-methyltetradecanoyl, iso-C15) -> Phosphatidylglycerol (13-methyltetradecanoyl, iso-C15) + phosphate  (cytosol)
   Genes: g.23117.CDS.2412 or g.23117.CDS.3476

113. isopentadecanoyl-CDPdiacylglycerol-serine O-phosphatidyltransferase, EC 2.7.8.8
   CDP-1,2-diisopentadecanoylglycerol (13-methyl-tetradecanoyl, iso-C15) + L-serine -> CMP + H+ + Phosphatidylserine (13-methyl-tetradecanoyl, iso-C15)  (cytosol)
   Genes: g.23117.CDS.4094

114. isopentadecanoyl-phosphatidylserine decarboxylase, EC 4.1.1.65
   H+ + Phosphatidylserine (13-methyl-tetradecanoyl, iso-C15) -> CO2 + Phosphatidylethanolamine (13-methyl-tetradecanoyl, iso-C15)  (cytosol)
   Genes: g.23117.CDS.75

115. isohexadecanoyl-glycerol-3-phosphate O-acyltransferase, EC 2.3.1.15
   Glycerol 3-phosphate + H+ + fa6coa,Iso-C16:0 CoA Isohexadecanoyl-CoA -> 1-isohexadecanoyl-sn-glycerol 3-phosphate (14-methyl-pentadecanoyl, iso-C16) + CoA  (cytosol)
   Genes: g.23117.CDS.161 or (g.23117.CDS.1491 and g.23117.CDS.2363)

116. isohexadecanoyl-1-acylglycerol-3-phosphate O-acyltransferase, EC 2.3.1.51
   1-isohexadecanoyl-sn-glycerol 3-phosphate (14-methyl-pentadecanoyl, iso-C16) + fa6coa,Iso-C16:0 CoA Isohexadecanoyl-CoA -> CoA + H+ + 1,2-diisohexadecanoyl-sn-glycerol 3-phosphate (14-methyl-pentadecanoyl, iso-C16)  (cytosol)
   Genes: g.23117.CDS.1460

117. isohexadecanoyl-phosphatidate cytidylyltransferase, EC 2.7.7.41
   CTP + H+ + 1,2-diisohexadecanoyl-sn-glycerol 3-phosphate (14-methyl-pentadecanoyl, iso-C16) -> CDP-1,2-diisohexadecanoylglycerol (14-methyl-pentadecanoyl, iso-C16) + Diphosphate  (cytosol)
   Genes: g.23117.CDS.23

118. isohexadecanoyl-CDPdiacylglycerolsn-glycerol-3-phosphate 3-phosphatidyltransferase, EC 2.7.8.5
   CDP-1,2-diisohexadecanoylglycerol (14-methyl-pentadecanoyl, iso-C16) + Glycerol 3-phosphate -> CMP + H+ + Phosphatidylglycerophosphate (14-methylpentadecanoyl, iso-C16)  (cytosol)
   Genes: g.23117.CDS.3535

119. isohexadecanoyl-Phosphatidylglycerophosphate phosphohydrolase, EC 3.1.3.27
   H2O + Phosphatidylglycerophosphate (14-methylpentadecanoyl, iso-C16) -> Phosphatidylglycerol (14-methylpentadecanoyl, iso-C16) + phosphate  (cytosol)
   Genes: g.23117.CDS.2412 or g.23117.CDS.3476

120. isohexadecanoyl-CDPdiacylglycerol-serine O-phosphatidyltransferase, EC 2.7.8.8
   CDP-1,2-diisohexadecanoylglycerol (14-methyl-pentadecanoyl, iso-C16) + L-serine -> CMP + H+ + Phosphatidylserine (14-methyl-pentadecanoyl, iso-C16)  (cytosol)
   Genes: g.23117.CDS.4094

121. isohexadecanoyl-phosphatidylserine decarboxylase, EC 4.1.1.65
   H+ + Phosphatidylserine (14-methyl-pentadecanoyl, iso-C16) -> CO2 + Phosphatidylethanolamine (14-methyl-pentadecanoyl, iso-C16)  (cytosol)
   Genes: g.23117.CDS.75

122. isoheptadecanoyl-glycerol-3-phosphate O-acyltransferase, EC 2.3.1.15
   Glycerol 3-phosphate + fa11coa, Iso-C17:0 CoA Isoheptadecanoyl-CoA -> 1-isoheptadecanoyl-sn-glycerol 3-phosphate (15-methyl-hexadecanoyl, iso-C17) + CoA  (cytosol)
   Genes: g.23117.CDS.161 or (g.23117.CDS.2363 and g.23117.CDS.1491)

123. isoheptadecanoyl-1-acylglycerol-3-phosphate O-acyltransferase, EC 2.3.1.51
   1-isoheptadecanoyl-sn-glycerol 3-phosphate (15-methyl-hexadecanoyl, iso-C17) + fa11coa, Iso-C17:0 CoA Isoheptadecanoyl-CoA -> CoA + 1,2-diisoheptadecanoyl-sn-glycerol 3-phosphate (15-methyl-hexadecanoyl, iso-C17)  (cytosol)
   Genes: g.23117.CDS.1460

124. isoheptadecanoyl-phosphatidate cytidylyltransferase, EC 2.7.7.41
   CTP + H+ + 1,2-diisoheptadecanoyl-sn-glycerol 3-phosphate (15-methyl-hexadecanoyl, iso-C17) -> CDP-1,2-diisoheptadecanoylglycerol (15-methyl-hexadecanoyl, iso-C17) + Diphosphate  (cytosol)
   Genes: g.23117.CDS.23

125. isoheptadecanoyl-CDPdiacylglycerolsn-glycerol-3-phosphate 3-phosphatidyltransferase, EC 2.7.8.5
   CDP-1,2-diisoheptadecanoylglycerol (15-methyl-hexadecanoyl, iso-C17) + Glycerol 3-phosphate -> CMP + H+ + Phosphatidylglycerophosphate (15-methyl-hexadecanoyl, iso-C17)  (cytosol)
   Genes: g.23117.CDS.3535

126. isoheptadecanoyl-Phosphatidylglycerophosphate phosphohydrolase, EC 3.1.3.27
   H2O + Phosphatidylglycerophosphate (15-methyl-hexadecanoyl, iso-C17) -> Phosphatidylglycerol (15-methyl-hexadecanoyl, iso-C17) + phosphate  (cytosol)
   Genes: g.23117.CDS.2412 or g.23117.CDS.3476

127. isoheptadecanoyl-CDPdiacylglycerol-serine O-phosphatidyltransferase, EC 2.7.8.8
   CDP-1,2-diisoheptadecanoylglycerol (15-methyl-hexadecanoyl, iso-C17) + L-serine -> CMP + H+ + Phosphatidylserine (15-methyl-hexadecanoyl, iso-C17)  (cytosol)
   Genes: g.23117.CDS.4094

128. isoheptadecanoyl-phosphatidylserine decarboxylase, EC 4.1.1.65
   H+ + Phosphatidylserine (15-methyl-hexadecanoyl, iso-C17) -> CO2 + Phosphatidylethanolamine (15-methyl-hexadecanoyl, iso-C17)  (cytosol)
   Genes: g.23117.CDS.75

129. Glycerol-3-Phosphate Dehydrogenase (NAD), EC 1.1.1.94
   Glycerol 3-phosphate + NAD+ <-> Dihydroxyacetone phosphate + H+ + NADH  (cytosol)
   Genes: g.23117.CDS.1657 or g.23117.CDS.1657

130. Alkaline Phosphatase, EC 3.1.3.1
   Dihydroxyacetone phosphate + H2O -> glycerone + phosphate  (cytosol)
   Genes: g.23117.CDS.2378

131. dihydroxyacetone kinase, EC 2.7.1.29
   ATP + glycerone -> ADP + Dihydroxyacetone phosphate + H+  (cytosol)
   Genes: g.23117.CDS.869

132. glycerol-3-phosphate dehydrogenase (NADP), EC 1.1.1.94
   Glycerol 3-phosphate + NADP+ -> Dihydroxyacetone phosphate + H+ + NADPH  (cytosol)
   Genes: g.23117.CDS.1657 or g.23117.CDS.1657

133. glycerol-3-phosphate dehydrogenase (ubiquinone-8), EC 1.1.99.5
   Glycerol 3-phosphate + Ubiquinone-8 -> Dihydroxyacetone phosphate + Ubiquinol-8  (cytosol)
   Genes: g.23117.CDS.985 or (g.23117.CDS.4266 and g.23117.CDS.4204)

134. glycerol-3-phosphate dehydrogenase (menaquinone-8), EC 1.1.99.5
   Glycerol 3-phosphate + Menaquinone 8 -> Dihydroxyacetone phosphate + Menaquinol 8  (cytosol)
   Genes: g.23117.CDS.985 or (g.23117.CDS.4266 and g.23117.CDS.4204)

135. glycerol-3-phosphate dehydrogenase (demethylmenaquinone-8), EC 1.1.99.5
   2-Demethylmenaquinone 8 + Glycerol 3-phosphate -> 2-Demethylmenaquinol 8 + Dihydroxyacetone phosphate  (cytosol)
   Genes: g.23117.CDS.985 or (g.23117.CDS.4266 and g.23117.CDS.4204)

136. glycerol 3 phosphate dehydrogenase FAD irreversible
   FAD + Glycerol 3-phosphate -> Dihydroxyacetone phosphate + FADH2  (cytosol)
   Genes: g.23117.CDS.4266 or g.23117.CDS.985 or g.23117.CDS.4204

137. Phosphatidylserine syntase (n-C14:0), EC 2.7.8.8
   CDP-1,2-ditetradecanoylglycerol + L-serine -> CMP + H+ + phosphatidylserine (ditetradecanoyl, n-C14:0)  (cytosol)
   Genes: g.23117.CDS.4094

138. Phosphatidylserine decarboxylase (n-C14:0), EC 4.1.1.65
   H+ + phosphatidylserine (ditetradecanoyl, n-C14:0) -> CO2 + phosphatidylethanolamine (ditetradecanoyl, n-C14:0)  (cytosol)
   Genes: g.23117.CDS.75

139. 6-carboxyhexanoate-CoA ligase, EC 6.2.1.14
   ATP + CoA + Pimelate -> AMP + Pimeloyl-CoA + Diphosphate  (cytosol)

140. diacylglycerol kinase (n-C12:0), EC 2.7.1.107
   1,2-Diacyl-sn-glycerol (didodecanoyl, n-C12:0) + ATP -> ADP + H+ + 1,2-didodecanoyl-sn-glycerol 3-phosphate  (cytosol)
   Genes: g.23117.CDS.254

141. diacylglycerol kinase (n-C14:0), EC 2.7.1.107
   1,2-Diacyl-sn-glycerol (ditetradecanoyl, n-C14:0) + ATP -> ADP + H+ + 1,2-ditetradecanoyl-sn-glycerol 3-phosphate  (cytosol)
   Genes: g.23117.CDS.254

142. diacylglycerol kinase (n-C14:1), EC 2.7.1.107
   1,2-Diacyl-sn-glycerol (ditetradec-7-enoyl, n-C14:1) + ATP -> ADP + H+ + 1,2-ditetradec-7-enoyl-sn-glycerol 3-phosphate  (cytosol)
   Genes: g.23117.CDS.254

143. diacylglycerol kinase (n-C16:0), EC 2.7.1.107
   1,2-Diacyl-sn-glycerol (dihexadecanoyl, n-C16:0) + ATP -> ADP + H+ + 1,2-dihexadecanoyl-sn-glycerol 3-phosphate  (cytosol)
   Genes: g.23117.CDS.254

144. diacylglycerol kinase (n-C16:1), EC 2.7.1.107
   1,2-Diacyl-sn-glycerol (dihexadec-9-enoyl, n-C16:1) + ATP -> ADP + H+ + 1,2-dihexadec-9-enoyl-sn-glycerol 3-phosphate  (cytosol)
   Genes: g.23117.CDS.254

145. diacylglycerol kinase (n-C18:0), EC 2.7.1.107
   1,2-Diacyl-sn-glycerol (dioctadecanoyl, n-C18:0) + ATP -> ADP + H+ + 1,2-dioctadecanoyl-sn-glycerol 3-phosphate  (cytosol)
   Genes: g.23117.CDS.254

146. diacylglycerol kinase (n-C18:1), EC 2.7.1.107
   1,2-Diacyl-sn-glycerol (dioctadec-11-enoyl, n-C18:1) + ATP -> ADP + H+ + 1,2-dioctadec-11-enoyl-sn-glycerol 3-phosphate  (cytosol)
   Genes: g.23117.CDS.254

147. Glycerophosphodiester Phosphodiesterase (Glycerophosphocholine), EC 3.1.4.2, 3.1.4.46
   sn-Glycero-3-phosphocholine + H2O -> Choline + Glycerol 3-phosphate + H+  (cytosol)
   Genes: (g.23117.CDS.1162 or g.23117.CDS.3517 or g.23117.CDS.409) or g.23117.CDS.4066

148. anteisoheptadecanoyl-Diacylglycerol kinase, EC 2.7.1.107
   1,2-Dianteisoheptadecanoyl-sn-glycerol + ATP -> ADP + H+ + 1,2-dianteisoheptadecanoyl-sn-glycerol 3-phosphate (14-methyl-hexadecanoyl, anteiso-C17)  (cytosol)
   Genes: g.23117.CDS.254

149. anteisopentadecanoyl-Diacylglycerol kinase, EC 2.7.1.107
   1,2-Dianteisopentadecanoyl-sn-glycerol + ATP -> ADP + H+ + 1,2-dianteisopentadecanoyl-sn-glycerol 3-phosphate (12-methyl-tetradecanoyl, anteiso-C15)  (cytosol)
   Genes: g.23117.CDS.254

150. isoheptadecanoyl-Diacylglycerol kinase, EC 2.7.1.107
   1,2-Diisoheptadecanoyl-sn-glycerol + ATP -> ADP + H+ + 1,2-diisoheptadecanoyl-sn-glycerol 3-phosphate (15-methyl-hexadecanoyl, iso-C17)  (cytosol)
   Genes: g.23117.CDS.254

151. isohexadecanoyl-Diacylglycerol kinase, EC 2.7.1.107
   1,2-Diisohexadecanoyl-sn-glycerol + ATP -> ADP + H+ + 1,2-diisohexadecanoyl-sn-glycerol 3-phosphate (14-methyl-pentadecanoyl, iso-C16)  (cytosol)
   Genes: g.23117.CDS.254

152. isopentadecanoyl-Diacylglycerol kinase, EC 2.7.1.107
   1,2-Diisopentadecanoyl-sn-glycerol + ATP -> ADP + H+ + 1,2-diisopentadecanoyl-sn-glycerol 3-phosphate (13-methyl-tetradecanoyl, iso-C15)  (cytosol)
   Genes: g.23117.CDS.254

153. isotetradecanoyl-Diacylglycerol kinase, EC 2.7.1.107
   1,2-Diisotetradecanoyl-sn-glycerol + ATP -> ADP + H+ + 1,2-diisotetradecanoyl-sn-glycerol 3-phosphate (12-methyl-tridecanoyl, iso-C14)  (cytosol)
   Genes: g.23117.CDS.254

154. Lysophospholipase L1 (2-acylglycerophosphoethanolamine, n-C12:0), EC 3.1.1.5
   1-Acyl-sn-glycero-3-phosphoethanolamine (n-C12:0) + H2O -> laurate + sn-Glycero-3-phosphoethanolamine + H+  (cytosol)
   Genes: g.23117.CDS.618

155. Glycerophosphodiester phosphodiesterase (Glycerophosphoethanolamine), EC 3.1.4.46
   sn-Glycero-3-phosphoethanolamine + H2O -> Ethanolamine + Glycerol 3-phosphate + H+  (cytosol)
   Genes: (g.23117.CDS.1162 or g.23117.CDS.409 or g.23117.CDS.3517) or g.23117.CDS.4066

156. Lysophospholipase L1 (2-acylglycerophosphoethanolamine, n-C14:0), EC 3.1.1.5
   1-Acyl-sn-glycero-3-phosphoethanolamine (n-C14:0) + H2O -> sn-Glycero-3-phosphoethanolamine + H+ + tetradecanoate (n-C14:0)  (cytosol)
   Genes: g.23117.CDS.618

157. Lysophospholipase L1 (2-acylglycerophosphoethanolamine, n-C14:1), EC 3.1.1.5
   1-Acyl-sn-glycero-3-phosphoethanolamine (n-C14:1) + H2O -> sn-Glycero-3-phosphoethanolamine + H+ + tetradecenoate (n-C14:1)  (cytosol)
   Genes: g.23117.CDS.618

158. Lysophospholipase L1 (2-acylglycerophosphoethanolamine, n-C16:0), EC 3.1.1.5
   1-Acyl-sn-glycero-3-phosphoethanolamine (n-C16:0) + H2O -> sn-Glycero-3-phosphoethanolamine + H+ + Hexadecanoate (n-C16:0)  (cytosol)
   Genes: g.23117.CDS.618

159. Lysophospholipase L1 (2-acylglycerophosphoethanolamine, n-C16:1), EC 3.1.1.5
   1-Acyl-sn-glycero-3-phosphoethanolamine (n-C16:1) + H2O -> sn-Glycero-3-phosphoethanolamine + H+ + Hexadecenoate (n-C16:1)  (cytosol)
   Genes: g.23117.CDS.618

160. Lysophospholipase L1 (2-acylglycerophosphoethanolamine, n-C18:0), EC 3.1.1.5
   1-Acyl-sn-glycero-3-phosphoethanolamine (n-C18:0) + H2O -> sn-Glycero-3-phosphoethanolamine + H+ + octadecanoate (n-C18:0)  (cytosol)
   Genes: g.23117.CDS.618

161. Lysophospholipase L1 (2-acylglycerophosphoethanolamine, n-C18:1), EC 3.1.1.5
   1-Acyl-sn-glycero-3-phosphoethanolamine (n-C18:1) + H2O -> sn-Glycero-3-phosphoethanolamine + H+ + octadecenoate (n-C18:1)  (cytosol)
   Genes: g.23117.CDS.618

162. Lysophospholipase L1 (2-acylglycerophosphoglycerol, n-C12:0), EC 3.1.1.5
   1-Acyl-sn-glycero-3-phosphoglycerol (n-C12:0) + H2O -> laurate + Glycerophosphoglycerol + H+  (cytosol)
   Genes: g.23117.CDS.618

163. Glycerophosphodiester phosphodiesterase (Glycerophosphoglycerol), EC 3.1.4.46
   Glycerophosphoglycerol + H2O -> Glycerol 3-phosphate + Glycerol + H+  (cytosol)
   Genes: (g.23117.CDS.1162 or g.23117.CDS.409 or g.23117.CDS.3517) or g.23117.CDS.4066

164. Lysophospholipase L1 (2-acylglycerophosphoglycerol, n-C14:0), EC 3.1.1.5
   1-Acyl-sn-glycero-3-phosphoglycerol (n-C14:0) + H2O -> Glycerophosphoglycerol + H+ + tetradecanoate (n-C14:0)  (cytosol)
   Genes: g.23117.CDS.618

165. Lysophospholipase L1 (2-acylglycerophosphoglycerol, n-C14:1), EC 3.1.1.5
   1-Acyl-sn-glycero-3-phosphoglycerol (n-C14:1) + H2O -> Glycerophosphoglycerol + H+ + tetradecenoate (n-C14:1)  (cytosol)
   Genes: g.23117.CDS.618

166. Lysophospholipase L1 (2-acylglycerophosphoglycerol, n-C16:0), EC 3.1.1.5
   1-Acyl-sn-glycero-3-phosphoglycerol (n-C16:0) + H2O -> Glycerophosphoglycerol + H+ + Hexadecanoate (n-C16:0)  (cytosol)
   Genes: g.23117.CDS.618

167. Lysophospholipase L1 (2-acylglycerophosphoglycerol, n-C16:1), EC 3.1.1.5
   1-Acyl-sn-glycero-3-phosphoglycerol (n-C16:1) + H2O -> Glycerophosphoglycerol + H+ + Hexadecenoate (n-C16:1)  (cytosol)
   Genes: g.23117.CDS.618

168. Lysophospholipase L1 (2-acylglycerophosphoglycerol, n-C18:0), EC 3.1.1.5
   1-Acyl-sn-glycero-3-phosphoglycerol (n-C18:0) + H2O -> Glycerophosphoglycerol + H+ + octadecanoate (n-C18:0)  (cytosol)
   Genes: g.23117.CDS.618

169. Lysophospholipase L1 (2-acylglycerophosphoglycerol, n-C18:1), EC 3.1.1.5
   1-Acyl-sn-glycero-3-phosphoglycerol (n-C18:1) + H2O -> Glycerophosphoglycerol + H+ + octadecenoate (n-C18:1)  (cytosol)
   Genes: g.23117.CDS.618

170. Lysophospholipase L2 (2-acylglycerophosphotidate, n-C12:0), EC 3.1.1.5
   2-dodecanoyl-sn-glycerol 3-phosphate + H2O -> laurate + Glycerol 3-phosphate + 2 H+  (cytosol)
   Genes: g.23117.CDS.618

171. Lysophospholipase L2 (2-acylglycerophosphotidate, n-C14:0), EC 3.1.1.5
   2-tetradecanoyl-sn-glycerol 3-phosphate + H2O -> Glycerol 3-phosphate + 2 H+ + tetradecanoate (n-C14:0)  (cytosol)
   Genes: g.23117.CDS.618

172. Lysophospholipase L2 (2-acylglycerophosphotidate, n-C14:1), EC 3.1.1.5
   2-tetradec-7-enoyl-sn-glycerol 3-phosphate + H2O -> Glycerol 3-phosphate + 2 H+ + tetradecenoate (n-C14:1)  (cytosol)
   Genes: g.23117.CDS.618

173. Lysophospholipase L2 (2-acylglycerophosphotidate, n-C16:0), EC 3.1.1.5
   2-hexadecanoyl-sn-glycerol 3-phosphate + H2O -> Glycerol 3-phosphate + 2 H+ + Hexadecanoate (n-C16:0)  (cytosol)
   Genes: g.23117.CDS.618

174. Lysophospholipase L2 (2-acylglycerophosphotidate, n-C16:1), EC 3.1.1.5
   2-hexadec-9-enoyl-sn-glycerol 3-phosphate + H2O -> Glycerol 3-phosphate + 2 H+ + Hexadecenoate (n-C16:1)  (cytosol)
   Genes: g.23117.CDS.618

175. Lysophospholipase L2 (2-acylglycerophosphotidate, n-C18:0), EC 3.1.1.5
   2-octadecanoyl-sn-glycerol 3-phosphate + H2O -> Glycerol 3-phosphate + 2 H+ + octadecanoate (n-C18:0)  (cytosol)
   Genes: g.23117.CDS.618

176. Lysophospholipase L2 (2-acylglycerophosphotidate, n-C18:1), EC 3.1.1.5
   2-octadec-11-enoyl-sn-glycerol 3-phosphate + H2O -> Glycerol 3-phosphate + 2 H+ + octadecenoate (n-C18:1)  (cytosol)
   Genes: g.23117.CDS.618

177. Lysophospholipase L2 (2-acylglycerophosphoethanolamine, n-C12:0), EC 3.1.1.5
   2-Acyl-sn-glycero-3-phosphoethanolamine (n-C12:0) + H2O -> laurate + sn-Glycero-3-phosphoethanolamine + H+  (cytosol)
   Genes: g.23117.CDS.618

178. Lysophospholipase L2 (2-acylglycerophosphoethanolamine, n-C14:0), EC 3.1.1.5
   2-Acyl-sn-glycero-3-phosphoethanolamine (n-C14:0) + H2O -> sn-Glycero-3-phosphoethanolamine + H+ + tetradecanoate (n-C14:0)  (cytosol)
   Genes: g.23117.CDS.618

179. Lysophospholipase L2 (2-acylglycerophosphoethanolamine, n-C14:1), EC 3.1.1.5
   2-Acyl-sn-glycero-3-phosphoethanolamine (n-C14:1) + H2O -> sn-Glycero-3-phosphoethanolamine + H+ + tetradecenoate (n-C14:1)  (cytosol)
   Genes: g.23117.CDS.618

180. Lysophospholipase L2 (2-acylglycerophosphoethanolamine, n-C16:0), EC 3.1.1.5
   2-Acyl-sn-glycero-3-phosphoethanolamine (n-C16:0) + H2O -> sn-Glycero-3-phosphoethanolamine + H+ + Hexadecanoate (n-C16:0)  (cytosol)
   Genes: g.23117.CDS.618

181. Lysophospholipase L2 (2-acylglycerophosphoethanolamine, n-C16:1), EC 3.1.1.5
   2-Acyl-sn-glycero-3-phosphoethanolamine (n-C16:1) + H2O -> sn-Glycero-3-phosphoethanolamine + H+ + Hexadecenoate (n-C16:1)  (cytosol)
   Genes: g.23117.CDS.618

182. Lysophospholipase L2 (2-acylglycerophosphoethanolamine, n-C18:0), EC 3.1.1.5
   2-Acyl-sn-glycero-3-phosphoethanolamine (n-C18:0) + H2O -> sn-Glycero-3-phosphoethanolamine + H+ + octadecanoate (n-C18:0)  (cytosol)
   Genes: g.23117.CDS.618

183. Lysophospholipase L2 (2-acylglycerophosphoethanolamine, n-C18:1), EC 3.1.1.5
   2-Acyl-sn-glycero-3-phosphoethanolamine (n-C18:1) + H2O -> sn-Glycero-3-phosphoethanolamine + H+ + octadecenoate (n-C18:1)  (cytosol)
   Genes: g.23117.CDS.618

184. Lysophospholipase L2 (2-acylglycerophosphoglycerol, n-C12:0), EC 3.1.1.5
   2-Acyl-sn-glycero-3-phosphoglycerol (n-C12:0) + H2O -> laurate + Glycerophosphoglycerol + H+  (cytosol)
   Genes: g.23117.CDS.618

185. Lysophospholipase L2 (2-acylglycerophosphoglycerol, n-C14:0), EC 3.1.1.5
   2-Acyl-sn-glycero-3-phosphoglycerol (n-C14:0) + H2O -> Glycerophosphoglycerol + H+ + tetradecanoate (n-C14:0)  (cytosol)
   Genes: g.23117.CDS.618

186. Lysophospholipase L2 (2-acylglycerophosphoglycerol, n-C14:1), EC 3.1.1.5
   2-Acyl-sn-glycero-3-phosphoglycerol (n-C14:1) + H2O -> Glycerophosphoglycerol + H+ + tetradecenoate (n-C14:1)  (cytosol)
   Genes: g.23117.CDS.618

187. Lysophospholipase L2 (2-acylglycerophosphoglycerol, n-C16:0), EC 3.1.1.5
   2-Acyl-sn-glycero-3-phosphoglycerol (n-C16:0) + H2O -> Glycerophosphoglycerol + H+ + Hexadecanoate (n-C16:0)  (cytosol)
   Genes: g.23117.CDS.618

188. Lysophospholipase L2 (2-acylglycerophosphoglycerol, n-C16:1), EC 3.1.1.5
   2-Acyl-sn-glycero-3-phosphoglycerol (n-C16:1) + H2O -> Glycerophosphoglycerol + H+ + Hexadecenoate (n-C16:1)  (cytosol)
   Genes: g.23117.CDS.618

189. Lysophospholipase L2 (2-acylglycerophosphoglycerol, n-C18:0), EC 3.1.1.5
   2-Acyl-sn-glycero-3-phosphoglycerol (n-C18:0) + H2O -> Glycerophosphoglycerol + H+ + octadecanoate (n-C18:0)  (cytosol)
   Genes: g.23117.CDS.618

190. Lysophospholipase L2 (2-acylglycerophosphoglycerol, n-C18:1), EC 3.1.1.5
   2-Acyl-sn-glycero-3-phosphoglycerol (n-C18:1) + H2O -> Glycerophosphoglycerol + H+ + octadecenoate (n-C18:1)  (cytosol)
   Genes: g.23117.CDS.618

191. Phosphoethanolamine Cytidyltransferase, EC 2.7.7.14
   CTP + O-phosphonatoethanaminium(1-) + H+ -> CDP-ethanolamine(1-) + Diphosphate  (cytosol)
   Genes: g.23117.CDS.2469